Butanoate metabolism in unclassified Coprococcus (metagenomic species pangenome msp_0945)
Subsystem of Gut microbiome atlas model msp_0945, a genome-scale metabolic model of unclassified Coprococcus (metagenomic species pangenome msp_0945). It holds 5 reactions.
The model file names no subsystems; reactions are grouped by the subsystem or pathway that their identifiers have in BiGG, VMH, KEGG or MetaCyc, so a group may be only a fragment of its pathway.

1. 4-Hydroxybutanoate:NAD+ oxidoreductase, EC 1.1.1.61
   NADH + H+ + 4-Oxobutanoate → NAD + 4-Hydroxybutanoate  (cytosol)

2. acetyl-CoA: 4-hydroxybutanoate CoA transferase, EC 2.8.3.-
   Acetyl-CoA + 4-Hydroxybutanoate ⇌ Acetate + 4-Hydroxybutyryl-CoA  (cytosol)

3. Butanoyl-CoA:acetate CoA-transferase, EC 2.8.3.8
   Acetate + Butyryl-CoA → Acetyl-CoA + Butyrate  (cytosol)

4. 4-hydroxybutyryl-CoA dehydratase, EC 4.2.1.120
   4-Hydroxybutyryl-CoA ⇌ H2O + 3-Butenoyl-CoA  (cytosol)

5. Vinylacetyl-CoA delta3-delta2-isomerase, EC 5.3.3.3
   3-Butenoyl-CoA ⇌ Crotonyl-CoA  (cytosol)